Folate Metabolism in Phenylobacterium immobile ATCC 35973 strain E
Subsystem of EMBL GEMs Phenylobacterium immobile ATCC 35973 strain E, a genome-scale metabolic model of Phenylobacterium immobile ATCC 35973 strain E. It holds 13 reactions and 8 genes.
The model file names no subsystems; reactions are grouped by the subsystem or pathway that their identifiers have in BiGG, VMH, KEGG or MetaCyc, so a group may be only a fragment of its pathway.

reaction | equation | compartment | EC | gene rule | PMID
Glycolaldehyde dehydrogenase | Glycolaldehyde + H2O + NAD+ -> Glycolate + 2 H+ + NADH | cytosol | 1.2.1.21 | - | -
2-amino-4-hydroxy-6-hydroxymethyldihydropteridine diphosphokinase | ATP + 2 Amino 4 hydroxy 6 hydroxymethyl 7 8 dihydropteridine -> AMP + H+ + 2 Amino 4 hydroxy 6 hydroxymethyl 7 8 dihydropteridine diphosphate | cytosol | - | WP_091738140.1 | -
Dihydropteroate synthase | 4-Aminobenzoate + 2 Amino 4 hydroxy 6 hydroxymethyl 7 8 dihydropteridine diphosphate -> Dihydropteroate + Diphosphate | cytosol | 2.5.1.15 | WP_091738140.1 or WP_091742065.1 | -
Methylenetetrahydrofolate dehydrogenase (NADP) | 5,10-Methylenetetrahydrofolate + NADP+ <-> 5,10-Methenyltetrahydrofolate + NADPH | cytosol | 1.5.1.5 | WP_091742862.1 | -
Methenyltetrahydrofolate cyclohydrolase | H2O + 5,10-Methenyltetrahydrofolate <-> 10-Formyltetrahydrofolate + H+ | cytosol | 3.5.4.9 | WP_091742862.1 | -
Formyltetrahydrofolate deformylase | 10-Formyltetrahydrofolate + H2O -> Formate + H+ + 5,6,7,8-Tetrahydrofolate | cytosol | 3.5.1.10 | WP_091740054.1 | -
Tetrahydrofolate aminomethyltransferase | H2O + 5,10-Methenyltetrahydrofolate -> 5-Formyltetrahydrofolate + H+ | cytosol | 2.1.2.10 | WP_091738776.1 | -
5 formethyltetrahydrofolate cyclo ligase | 5-Formyltetrahydrofolate + ATP -> ADP + 5,10-Methenyltetrahydrofolate + Phosphate | cytosol | 6.3.3.2 | WP_091742339.1 | -
5-Formyltetrahydrofolate | 5-Formyltetrahydrofolate + L-Glutamate + H+ -> 5,6,7,8-Tetrahydrofolate + N-Formyl-L-glutamate | cytosol | 2.1.2.5 | - | -
5,10-methylenetetrahydrofolate reductase (NADH) | 2 H+ + 5,10-Methylenetetrahydrofolate + NADH -> 5-Methyltetrahydrofolate + NAD+ | cytosol | 1.5.1.20 | WP_091741761.1 | -
5,10-methylenetetrahydrofolate reductase (NADH) | H+ + 5,10-Methylenetetrahydrofolate + NADH -> 5-Methyltetrahydrofolate + NAD+ | cytosol | 1.5.1.20 | WP_091741761.1 | -
Dihydrofolate reductase | 7,8-Dihydrofolate + NADP+ <-> NADPH + Folate | cytosol | - | - | -
Folate reductase | NADPH + Folate -> 7,8-Dihydrofolate + NADP+ | cytosol | 1.5.1.3 | WP_091741700.1 | -

Genes: WP_091738140.1, WP_091742065.1, WP_091741700.1, WP_091742339.1, WP_091740054.1, WP_091742862.1, WP_091741761.1, WP_091738776.1